# Mycobacteroides stephanolepidis NJB0901

Carbohydrate-active enzymes of this genome, by CAZy family (locus or protein name [GenBank protein]).
Taxonomy ID: 1520670
Lineage: cellular organisms; Bacteria; Bacillati; Actinomycetota; Actinomycetes; Mycobacteriales; Mycobacteriaceae; Mycobacteroides
Glycoside Hydrolases (GH) in 32 proteins; GlycosylTransferases (GT) in 53 proteins; Carbohydrate Esterases (CE) in 18 proteins; Carbohydrate-Binding Modules (CBM) in 5 proteins

GH1
  MSTE_03166 [BAX98471.1]
GH3
  MSTE_04635 [BAX99926.1]
GH5
  MSTE_04960 [BAY00252.1]
GH6
  MSTE_04929 [BAY00221.1]
  MSTE_02552 [BAX97861.1]
GH13
  MSTE_01444 (GlgE) [BAX96770.1]
  MSTE_01565 [BAX96887.1]
GH15
  MSTE_01645 [BAX96965.1]
  MSTE_00535 [BAX95876.1]
GH16
  MSTE_04882 [BAY00174.1]
  MSTE_01765 [BAX97083.1]
GH19
  MSTE_00091 [BAX95441.1]
  MSTE_03649 [BAX98948.1]
GH37
  MSTE_03496 (TreA) [BAX98797.1]
GH38
  MSTE_04404 [BAX99698.1]
GH57
  MSTE_03332 [BAX98633.1]
GH63
  MSTE_05003 [BAY00295.1]
GH76
  MSTE_04441 [BAX99735.1]
GH183
  MSTE_03522 [BAX98822.1]
  MSTE_00305 [BAX95649.1]
  MSTE_00020 [BAX95373.1]
GH184
  MSTE_00337 [BAX95681.1]
GHnc
  MSTE_03454 [BAX98755.1]
  MSTE_04257 [BAX99551.1]
  MSTE_01329 [BAX96658.1]
  MSTE_01596 [BAX96916.1]
  MSTE_01118 [BAX96450.1]
  MSTE_01494 [BAX96819.1]
  MSTE_04936 [BAY00228.1]
  MSTE_04953 [BAY00245.1]
GT1
  MSTE_02809 [BAX98118.1]
  MSTE_03029 [BAX98334.1]
  MSTE_03791 [BAX99089.1]
  MSTE_04850 [BAY00142.1]
  MSTE_04293 (fragment) [BAX99587.1]
  MSTE_04288 [BAX99582.1]
  MSTE_04294 (fragment) [BAX99588.1]
  MSTE_04285 [BAX99579.1]
GT2
  MSTE_00451 [BAX95793.1]
  MSTE_00201 [BAX95551.1]
  MSTE_00832 [BAX96167.1]
  MSTE_03981 [BAX99279.1]
  MSTE_04063 (fragment) [BAX99358.1]
  MSTE_03745 [BAX99043.1]
  MSTE_02146 [BAX97460.1]
  MSTE_00170 [BAX95520.1]
  MSTE_04062 (fragment) [BAX99357.1]
GT4
  MSTE_04103 [BAX99397.1]
  MSTE_02122 [BAX97436.1]
  MSTE_01317 [BAX96646.1]
  MSTE_01914 [BAX97230.1]
  MSTE_00959 [BAX96294.1]
  MSTE_04227 (MshA) [BAX99521.1]
  MSTE_00964 [BAX96299.1]
  MSTE_03333 [BAX98634.1]
  MSTE_02557 [BAX97866.1]
  MSTE_02857 [BAX98166.1]
  MSTE_04653 [BAX99944.1]
  MSTE_02553 (fragment) [BAX97862.1]
  MSTE_00963 [BAX96298.1]
GT20
  MSTE_04320 [BAX99614.1]
GT26
  MSTE_02558 (fragment) [BAX97867.1]
GT28
  MSTE_01943 (MurG) [BAX97259.1]
GT35
  MSTE_01778 [BAX97096.1]
  MSTE_01445 [BAX96771.1]
GT39
  MSTE_01076 [BAX96409.1]
GT51
  MSTE_04984 [BAY00276.1]
  MSTE_00367 [BAX95710.1]
GT53
  MSTE_00188 [BAX95538.1]
  MSTE_00185 [BAX95535.1]
  MSTE_00184 [BAX95534.1]
GT81
  MSTE_01312 [BAX96641.1]
GT85
  MSTE_00189 [BAX95539.1]
GT87
  MSTE_00255 [BAX95601.1]
  MSTE_01273 [BAX96602.1]
  MSTE_01922 [BAX97238.1]
  MSTE_00095 [BAX95445.1]
GT89
  MSTE_00173 [BAX95523.1]
GT119
  MSTE_01942 [BAX97258.1]
  MSTE_00040 [BAX95391.1]
GTnc
  MSTE_02554 (fragment) [BAX97863.1]
GTnc+GT4
  MSTE_02555 [BAX97864.1]
CE1
  MSTE_00176 [BAX95526.1]
  MSTE_00174 [BAX95524.1]
  MSTE_00175 [BAX95525.1]
  MSTE_03350 (fragment) [BAX98651.1]
  MSTE_03349 (fragment) [BAX98650.1]
CE4
  MSTE_02904 [BAX98209.1]
  MSTE_00911 (fragment) [BAX96246.1]
  MSTE_01209 [BAX96538.1]
CE5
  MSTE_03912 [BAX99210.1]
  MSTE_03253 [BAX98558.1]
  MSTE_03960 [BAX99258.1]
  MSTE_03915 [BAX99213.1]
  MSTE_03914 [BAX99212.1]
  MSTE_04572 [BAX99864.1]
CE9
  MSTE_00321 (fragment) [BAX95665.1]
CE14
  MSTE_01284 (MshB) [BAX96613.1]
  MSTE_04185 (Mca_2) [BAX99479.1]
  MSTE_01170 (Mca_1) [BAX96500.1]
CBM2
  MSTE_02479 [BAX97790.1]
CBM48+GH13
  MSTE_02617 [BAX97926.1]
  MSTE_01443 (GlgB) [BAX96769.1]
CBM50
  MSTE_02310 [BAX97623.1]
CBM50+CBM50+CBM50
  MSTE_03284 [BAX98587.1]